S-adenosyl-L-methionine biosynthesis in Desulforamulus putei DSM 12395

Class: Amino-acid biosynthesis. Proteins placed by automatic annotation (unreviewed entries).

Sub-pathway: S-adenosyl-L-methionine from L-methionine
Step 1 of 1: methionine adenosyltransferase (EC 2.5.1.6). Genes: metK (SAMN02745133_00886, A0A1M4VCW1)
  L-methionine + ATP + H2O = S-adenosyl-L-methionine + phosphate + diphosphate [RHEA:21080]
